A KEGG organism pathway
Organism: Streptococcus dentalis (Prokaryotes > Bacteria > Bacilli > Streptococcus)
Genes are placed on KEGG's reference pathway by orthology. The organism may not use every step.

[Reaction sequence 1 (genes listed for only part of it)]
1. D-Ribulose 5-phosphate + Formaldehyde => D-arabino-Hex-3-ulose 6-phosphate. Reaction R05338. No gene is listed for this step.
2. D-arabino-Hex-3-ulose 6-phosphate => D-Fructose 6-phosphate. Reaction R05339. No gene is listed for this step.
3. D-Fructose 6-phosphate => D-Fructose 1,6-bisphosphate. ATP + D-Fructose 6-phosphate <=> ADP + D-Fructose 1,6-bisphosphate (R00756, EC 2.7.1.11). Catalysed by 6-phosphofructokinase 1: pfkA (SM121_08045).
4. D-Fructose 1,6-bisphosphate <=> D-Glyceraldehyde 3-phosphate. D-Fructose 1,6-bisphosphate <=> Glycerone phosphate + D-Glyceraldehyde 3-phosphate (R01068, EC 4.1.2.13). Catalysed by fructose-bisphosphate aldolase, class II: SM121_00240.

[Further reactions]
Glycine => L-Serine. 5,10-Methylenetetrahydrofolate + Glycine + H2O <=> Tetrahydrofolate + L-Serine (R00945, EC 2.1.2.1). Catalysed by glycine hydroxymethyltransferase: glyA (SM121_06905).
2-Phospho-D-glycerate <=> Phosphoenolpyruvate. 2-Phospho-D-glycerate <=> Phosphoenolpyruvate + H2O (R00658, EC 4.2.1.11). Catalysed by enolase 1/2/3: eno (SM121_05340).
Phosphoenolpyruvate => Oxaloacetate. Orthophosphate + Oxaloacetate <=> H2O + Phosphoenolpyruvate + CO2 (R00345, EC 4.1.1.31). Catalysed by phosphoenolpyruvate carboxylase: ppc (SM121_05215).
Acetate <=> Acetyl phosphate. ATP + Acetate <=> ADP + Acetyl phosphate (R00315, EC 2.7.2.1). Catalysed by acetate kinase: SM121_01060.
Acetyl phosphate <=> Acetyl-CoA. Acetyl-CoA + Orthophosphate <=> CoA + Acetyl phosphate (R00230, EC 2.3.1.8). Catalysed by phosphate acetyltransferase: pta (SM121_07085).
O-Phospho-L-serine => L-Serine. O-Phospho-L-serine + H2O <=> L-Serine + Orthophosphate (R00582, EC 3.1.3.3). Catalysed by phosphoserine phosphatase: serB (SM121_05325).
L-Serine => 5,10-Methylenetetrahydromethanopterin. L-Serine + 5,6,7,8-Tetrahydromethanopterin <=> 5,10-Methylenetetrahydromethanopterin + Glycine + H2O (R09099, EC 2.1.2.1). Catalysed by glycine hydroxymethyltransferase: glyA.
2-Phospho-D-glycerate <=> 3-Phospho-D-glycerate (R01518, EC 5.4.2.11). Catalysed by 2,3-bisphosphoglycerate-dependent phosphoglycerate mutase: SM121_08800.

This pathway is Methane metabolism - Streptococcus dentalis.
KEGG pathway sden00680
Class: Metabolism > Energy metabolism
